Pyrimidine synthesis in Actinomyces israelii DSM 43320
Subsystem of AGORA2 Actinomyces israelii DSM 43320, a genome-scale metabolic model of Actinomyces israelii DSM 43320, version 2.01. It holds 9 reactions and 13 genes.

1. Carbamoyl-Phosphate Synthase (Glutamine-Hydrolysing), EC 6.3.5.5
   2 ATP + L-glutamine + H2O + Bicarbonate => 2 ADP + Carbamoyl phosphate + L-glutamate + 2 H+ + phosphate  (cytosol)
   Genes: O145_RS03165 and O145_RS03170

2. aspartate carbamoyltransferase, EC 2.1.3.2
   L-aspartate + Carbamoyl phosphate => N-Carbamoyl-L-aspartate + H+ + phosphate  (cytosol)
   Genes: O145_RS04460 or O145_RS03180

3. Dihydroorotase, EC 3.5.2.3
   (S)-dihydroorotate + H2O <=> N-Carbamoyl-L-aspartate + H+  (cytosol)
   Genes: O145_RS03175

4. CTP Synthase (Glutamine), EC 6.3.4.2
   ATP + L-glutamine + H2O + UTP => ADP + CTP + L-glutamate + 2 H+ + phosphate  (cytosol)
   Genes: O145_RS02595

5. dihydoorotic acid dehydrogenase (quinone8), EC 1.3.5.2
   (S)-dihydroorotate + Ubiquinone-8 => Orotate + Ubiquinol-8  (cytosol)
   Genes: O145_RS02490

6. Orotidine-5-phosphate pyrophosphate phosphoribosyltransferase, EC 2.4.2.10
   Orotate + 5-Phospho-alpha-D-ribose 1-diphosphate => Orotidine 5-phosphate + Diphosphate  (cytosol)
   Genes: O145_RS03805

7. Orotidine-5-Phosphate Decarboxylase, EC 4.1.1.23
   H+ + Orotidine 5-phosphate => CO2 + UMP  (cytosol)
   Genes: O145_RS03160

8. dihydroorotic acid (menaquinone-8), EC 1.3.5.2
   (S)-dihydroorotate + Menaquinone 8 => Menaquinol 8 + Orotate  (cytosol)
   Genes: O145_RS02490

9. yUMP synthetase, EC 4.2.1.70
   alpha-D-Ribose 5-phosphate + uracil <=> H2O + Pseudouridine 5-phosphate  (cytosol)
   Genes: (O145_RS01335 and O145_RS05445) or (O145_RS08025 and unknown genes and O145_RS05225 and unknown genes